# Steroid degradation - Streptomyces fodineus
KEGG pathway spun00984
Organism: Streptomyces fodineus (Prokaryotes > Bacteria > Actinomycetota > Streptomyces)
Derived from the reference map by orthology, which does not show that the pathway is active here.
Class: Metabolism > Xenobiotics biodegradation and metabolism

Reactions:
- Cholesterol => Cholest-4-en-3-one. Cholesterol + Oxygen <=> Cholest-4-en-3-one + Hydrogen peroxide (R01459, EC 1.1.3.6). Catalysed by cholesterol oxidase: BFF78_04500, BFF78_17100, BFF78_30505.
- Cholest-4-en-3-one => Delta4-Dafachronic acid. Cholest-4-en-3-one + 6 Reduced ferredoxin + 6 H+ + 3 Oxygen <=> Delta4-Dafachronic acid + 6 Oxidized ferredoxin + 4 H2O (R11357, EC 1.14.15.29). Catalysed by cholest-4-en-3-one 26-monooxygenase: BFF78_29375.
- 3-Hydroxy-9,10-secoandrosta-1,3,5(10)-triene-9,17-dione => 3,4-Dihydroxy-9,10-secoandrosta-1,3,5(10)-triene-9,17-dione. 3-Hydroxy-9,10-secoandrosta-1,3,5(10)-triene-9,17-dione + Reduced FMN + Oxygen <=> 3,4-Dihydroxy-9,10-secoandrosta-1,3,5(10)-triene-9,17-dione + FMN + H2O (R09819, EC 1.14.14.12). Catalysed by 3-hydroxy-9,10-secoandrosta-1,3,5(10)-triene-9,17-dione monooxygenase reductase component: BFF78_23900.
- 3-[(3aS,4S,7aS)-7a-Methyl-1,5-dioxo-octahydro-1H-inden-4-yl]propanoate => 3-[(3aS,4S,7aS)-7a-Methyl-1,5-dioxo-octahydro-1H-inden-4-yl]propanoyl-CoA. ATP + 3-[(3aS,4S,7aS)-7a-Methyl-1,5-dioxo-octahydro-1H-inden-4-yl]propanoate + CoA <=> AMP + Diphosphate + 3-[(3aS,4S,7aS)-7a-Methyl-1,5-dioxo-octahydro-1H-inden-4-yl]propanoyl-CoA (R10769, EC 6.2.1.41). Catalysed by HIP---CoA ligase: BFF78_24005.
- 3-[(3aS,4S,7aS)-7a-Methyl-1,5-dioxo-octahydro-1H-inden-4-yl]propanoyl-CoA <=> 3-[(3aS,4S,5R,7aS)-5-Hydroxy-7a-methyl-1-oxooctahydro-1H-inden-4-yl]propanoyl-CoA (R13475, EC 1.1.-.-). Catalysed by hydroxylacyl dehydrogenase: BFF78_01845.
- 3-[(3aS,4S,5R,7aS)-5-Hydroxy-7a-methyl-1-oxooctahydro-1H-inden-4-yl]propanoyl-CoA => (2E)-3-[(3aS,4S,5R,7aS)-5-Hydroxy-7a-methyl-1-oxooctahydro-1H-inden-4-yl]prop-2-enoyl-CoA. 3-[(3aS,4S,5R,7aS)-5-Hydroxy-7a-methyl-1-oxooctahydro-1H-inden-4-yl]propanoyl-CoA + Acceptor <=> (2E)-3-[(3aS,4S,5R,7aS)-5-Hydroxy-7a-methyl-1-oxooctahydro-1H-inden-4-yl]prop-2-enoyl-CoA + Reduced acceptor (R13476, EC 1.3.99.-). Catalysed by 5OH-HIP-CoA dehydrogenase: BFF78_23875.
- (2E)-3-[(3aS,4S,5R,7aS)-5-Hydroxy-7a-methyl-1-oxooctahydro-1H-inden-4-yl]prop-2-enoyl-CoA => 3-[(3aS,4S,5R,7aS)-5-Hydroxy-7a-methyl-1-oxooctahydro-1H-inden-4-yl]-3-hydroxypropanoyl-CoA. (2E)-3-[(3aS,4S,5R,7aS)-5-Hydroxy-7a-methyl-1-oxooctahydro-1H-inden-4-yl]prop-2-enoyl-CoA + H2O <=> 3-[(3aS,4S,5R,7aS)-5-Hydroxy-7a-methyl-1-oxooctahydro-1H-inden-4-yl]-3-hydroxypropanoyl-CoA (R13477, EC 4.2.1.-). Catalysed by enoyl-CoA hydratase: BFF78_32960.
- 3-[(3aS,4S,5R,7aS)-5-Hydroxy-7a-methyl-1-oxooctahydro-1H-inden-4-yl]-3-hydroxypropanoyl-CoA <=> 3-[(3aS,4S,5R,7aS)-5-Hydroxy-7a-methyl-1-oxooctahydro-1H-inden-4-yl]-3-oxopropanoyl-CoA (R13478). Catalysed by 3-hydroxyl acyl-CoA dehydrogenase: BFF78_01760.
- 3-[(3aS,4S,5R,7aS)-5-Hydroxy-7a-methyl-1-oxooctahydro-1H-inden-4-yl]-3-oxopropanoyl-CoA => Acetyl-CoA + (3aS,4S,5R,7aS)-5-Hydroxy-7a-methyl-1-oxooctahydro-1H-indene-4-carboxyl-CoA. 3-[(3aS,4S,5R,7aS)-5-Hydroxy-7a-methyl-1-oxooctahydro-1H-inden-4-yl]-3-oxopropanoyl-CoA + CoA <=> (3aS,4S,5R,7aS)-5-Hydroxy-7a-methyl-1-oxooctahydro-1H-indene-4-carboxyl-CoA + Acetyl-CoA (R13479, EC 2.3.1.16). Catalysed by acetyl-CoA acyltransferase: BFF78_01835, BFF78_11000, BFF78_29370, BFF78_29555, BFF78_35035, BFF78_38000.
- (3aS,4S,5R,7aS)-5-Hydroxy-7a-methyl-1-oxooctahydro-1H-indene-4-carboxyl-CoA <=> (7aS)-7a-Methyl-1,5-dioxo-2,3,5,6,7,7a-hexahydro-1H-indene-4-carboxyl-CoA (R13480). Catalysed by hydroxylacyl dehydrogenase: BFF78_01845; acyl-CoA dehydrogenase: BFF78_01785.
- (7aS)-7a-Methyl-1,5-dioxo-2,3,5,6,7,7a-hexahydro-1H-indene-4-carboxyl-CoA => (3R)-2-(2-carboxyethyl)-3-methyl-6-oxocyclohex-1-ene-1-carboxyl-CoA. (7aS)-7a-Methyl-1,5-dioxo-2,3,5,6,7,7a-hexahydro-1H-indene-4-carboxyl-CoA + H2O <=> (3R)-2-(2-carboxyethyl)-3-methyl-6-oxocyclohex-1-ene-1-carboxyl-CoA (R13481, EC 4.1.-.-). Catalysed by HIEC-CoA hydrolase: BFF78_01770.
- (3R)-2-(2-carboxyethyl)-3-methyl-6-oxocyclohex-1-ene-1-carboxyl-CoA => 9-Carboxy-6-methyl-3,7-dioxononanoyl-CoA. (3R)-2-(2-carboxyethyl)-3-methyl-6-oxocyclohex-1-ene-1-carboxyl-CoA + H2O <=> 9-Carboxy-6-methyl-3,7-dioxononanoyl-CoA (R13482, EC 4.1.-.-). Catalysed by COCHEA-CoA hydrolase alpha subunit: BFF78_01775; COCHEA-CoA hydrolase beta subunit: BFF78_01780.
- 9-Carboxy-6-methyl-3,7-dioxononanoyl-CoA => Acetyl-CoA + 7-Carboxy-4-methyl-5-oxoheptanoyl-CoA. 9-Carboxy-6-methyl-3,7-dioxononanoyl-CoA + CoA <=> 7-Carboxy-4-methyl-5-oxoheptanoyl-CoA + Acetyl-CoA (R13483, EC 2.3.1.16). Catalysed by acetyl-CoA acyltransferase: BFF78_01835, BFF78_11000, BFF78_29370, BFF78_29555, BFF78_35035, BFF78_38000.
- 7-Carboxy-4-methyl-5-oxoheptanoyl-CoA => (2E)-7-Carboxy-4-methyl-5-oxohept-2-enoyl-CoA. 7-Carboxy-4-methyl-5-oxoheptanoyl-CoA + Acceptor <=> (2E)-7-Carboxy-4-methyl-5-oxohept-2-enoyl-CoA + Reduced acceptor (R13484, EC 1.3.99.-). Catalysed by acyl-CoA dehydrogenase: BFF78_01855; acyl-CoA dehydrogenase: BFF78_01860.
- (2E)-7-Carboxy-4-methyl-5-oxohept-2-enoyl-CoA => 7-Carboxy-3-hydroxy-4-methyl-5-oxoheptanoyl-CoA. (2E)-7-Carboxy-4-methyl-5-oxohept-2-enoyl-CoA + H2O <=> 7-Carboxy-3-hydroxy-4-methyl-5-oxoheptanoyl-CoA (R13485, EC 4.2.1.-). Catalysed by enoyl-CoA hydratase: BFF78_01850.
- Delta4-Dafachronic acid => (25S)-3-Oxocholest-4-en-26-oyl-CoA. ATP + Delta4-Dafachronic acid + CoA <=> AMP + Diphosphate + (25S)-3-Oxocholest-4-en-26-oyl-CoA (R10770, EC 6.2.1.42). Catalysed by 3-oxocholest-4-en-26-oate---CoA ligase: BFF78_38690.
- (25S)-3-Oxocholest-4-en-26-oyl-CoA => 3-Oxocholest-4,24-dien-26-oyl-CoA. (25S)-3-Oxocholest-4-en-26-oyl-CoA + Acceptor <=> 3-Oxocholest-4,24-dien-26-oyl-CoA + Reduced acceptor (R13463, EC 1.3.99.-). Catalysed by 3-oxocholest-4-en-26-oyl-CoA dehydrogenase alpha subunit: BFF78_38540; 3-oxocholest-4-en-26-oyl-CoA dehydrogenase beta subunit: BFF78_21020.
- (25R)-3-Oxocholest-4-en-26-oate => (25R)-3-Oxocholest-4-en-26-oyl-CoA. (25R)-3-Oxocholest-4-en-26-oate + ATP + CoA <=> (25R)-3-Oxocholest-4-en-26-oyl-CoA + AMP + Diphosphate (R13461, EC 6.2.1.42). Catalysed by 3-oxocholest-4-en-26-oate---CoA ligase: BFF78_38690.
- (25R)-3-Oxocholest-4-en-26-oyl-CoA <=> (25S)-3-Oxocholest-4-en-26-oyl-CoA (R13462, EC 5.1.99.4). Catalysed by alpha-methylacyl-CoA racemase: BFF78_06580.
- 3,24-Dioxocholest-4-en-26-oyl-CoA => Propanoyl-CoA + 3-Oxochol-4-en-24-oyl-CoA. 3,24-Dioxocholest-4-en-26-oyl-CoA + CoA <=> 3-Oxochol-4-en-24-oyl-CoA + Propanoyl-CoA (R13467, EC 2.3.1.16). Catalysed by acetyl-CoA acyltransferase: BFF78_01835, BFF78_11000, BFF78_29370, BFF78_29555, BFF78_35035, BFF78_38000.
- 3-Oxochol-4,22-dien-24-oyl-CoA => (22S)-Hydroxy-3-oxochol-4-en-24-oyl-CoA. 3-Oxochol-4,22-dien-24-oyl-CoA + H2O <=> (22S)-Hydroxy-3-oxochol-4-en-24-oyl-CoA (R13469). Catalysed by 3-oxochol-4,22-dien-24-oyl-CoA hydratase (S-form): BFF78_29590.
- (22S)-Hydroxy-3-oxochol-4-en-24-oyl-CoA => 3,22-Dioxochol-4-en-24-oyl-CoA. (22S)-Hydroxy-3-oxochol-4-en-24-oyl-CoA + NAD+ <=> 3,22-Dioxochol-4-en-24-oyl-CoA + NADH + H+ (R13470, EC 1.1.1.-). Catalysed by (22S)-hydroxy-3-oxochol-4-en-24-oyl-CoA dehydrogenase: BFF78_29600.
- 3,22-Dioxochol-4-en-24-oyl-CoA => Acetyl-CoA + 3-Oxopregnene-20-carboxyl-CoA. 3,22-Dioxochol-4-en-24-oyl-CoA + CoA <=> 3-Oxopregnene-20-carboxyl-CoA + Acetyl-CoA (R13471, EC 2.3.1.16). Catalysed by acetyl-CoA acyltransferase: BFF78_01835, BFF78_11000, BFF78_29370, BFF78_29555, BFF78_35035, BFF78_38000.
- 3-Oxo-4,17-pregnadiene-20-carboxyl-CoA => 17-Hydroxy-3-oxo-4-pregnene-20-carboxyl-CoA. 3-Oxo-4,17-pregnadiene-20-carboxyl-CoA + H2O <=> 17-Hydroxy-3-oxo-4-pregnene-20-carboxyl-CoA (R13473, EC 4.2.1.-). Catalysed by 3-oxo-4,17-pregnadiene-20-carboxyl-CoA hydratase alpha subunit: BFF78_21785; 3-oxo-4,17-pregnadiene-20-carboxyl-CoA hydratase beta subunit: BFF78_21790.
- 17-Hydroxy-3-oxo-4-pregnene-20-carboxyl-CoA => Propanoyl-CoA + Androstenedione. 17-Hydroxy-3-oxo-4-pregnene-20-carboxyl-CoA <=> Androstenedione + Propanoyl-CoA (R13474, EC 4.1.3.-). Catalysed by 17-hydroxy-3-oxo-4-pregnene-20-carboxyl-CoA lyase: BFF78_21795.
